# Naphthalene degradation - Nocardia farcinica IFM 10152
KEGG pathway nfa00626
Organism: Nocardia farcinica IFM 10152 (Prokaryotes > Bacteria > Actinomycetota > Nocardia)
Derived from the reference map by orthology, which does not show that the pathway is active here.
Class: Metabolism > Xenobiotics biodegradation and metabolism

Reactions
* 1-Hydroxymethylnaphthalene => 1-Naphthaldehyde. 1-Hydroxymethylnaphthalene + NAD+ <=> 1-Naphthaldehyde + NADH + H+ (R06917, EC 1.1.1.1). Catalysed by S-(hydroxymethyl)glutathione dehydrogenase / alcohol dehydrogenase: NFA_16040, NFA_12770; alcohol dehydrogenase, propanol-preferring: NFA_22650, NFA_28910, NFA_35090, NFA_45080.
* (2-Naphthyl)methanol => 2-Naphthaldehyde. (2-Naphthyl)methanol + NAD+ <=> 2-Naphthaldehyde + NADH + H+ (R06927, EC 1.1.1.1). Catalysed by S-(hydroxymethyl)glutathione dehydrogenase / alcohol dehydrogenase: NFA_16040, NFA_12770; alcohol dehydrogenase, propanol-preferring: NFA_22650, NFA_28910, NFA_35090, NFA_45080.

Compounds on the reference map, across all species
Catechol; Succinyl-CoA; 2,5-Dihydroxybenzoate; Salicylate; Naphthalene; (2-Naphthyl)methanol; 2,3-Dihydroxytoluene; Naphthalene-1,2-diol; 1-Hydroxy-2-naphthoate; cis-1,2-Dihydronaphthalene-1,2-diol; Salicylaldehyde; trans-o-Hydroxybenzylidenepyruvate; 2-Hydroxychromene-2-carboxylate; 4-Methylcatechol; 1-Methylnaphthalene; cis-1,2-Dihydroxy-1,2-dihydro-8-methylnaphthalene; 1,2-Dihydroxy-8-methylnaphthalene; 2-Hydroxy-8-methylchromene-2-carboxylate; 2-Hydroxy-3-methylbenzalpyruvate; 3-Methylsalicylaldehyde; 3-Methylsalicylate; 1-Hydroxymethylnaphthalene; 1-Naphthaldehyde; 1-Naphthoic acid; cis-1,2-Dihydroxy-1,2-dihydro-8-carboxynaphthalene; 1,2-Dihydroxy-8-carboxynaphthalene; 2-Carboxy-2-hydroxy-8-carboxychromene; 2-Hydroxy-3-carboxybenzalpyruvate; 3-Formylsalicylic acid; 2-Hydroxyisophthalic acid; 2-Methylnaphthalene; 2-Naphthaldehyde; 4-Formylsalicylic acid; 2-Naphthoic acid; cis-1,2-Dihydroxy-1,2-dihydro-7-methylnaphthalene; 4-Methylsalicylate; cis-1,2-Dihydroxy-1,2-dihydro-7-hydroxymethylnaphthalene; 1,2-Dihydroxy-7-hydroxymethylnaphthalene; 2-Hydroxy-7-hydroxymethylchromene-2-carboxylate; 2-Hydroxy-4-hydroxymethylbenzalpyruvate; 4-Hydroxymethylsalicylaldehyde; 4-Hydroxymethylsalicylate; 4-Hydroxymethylcatechol; 5,6,7,8-Tetrahydro-2-naphthoic acid; cis-2-Carboxycyclohexyl-acetic acid; Decahydro-2-naphthoic acid; Tetralin; 2-Naphtylmethylsuccinic acid; Naphthyl-2-methyl-succinyl-CoA; Naphthyl-2-methylene-succinyl-CoA; Naphthyl-2-hydroxymethyl-succinyl CoA; Naphthyl-2-oxomethyl-succinyl-CoA; 2-Naphthoyl-CoA; 1,6-Naphthalenedisulfonic acid; 2,6-Naphthalenedisulfonic acid; 1,2-Dihydroxynaphthalene-6-sulfonate; (Z)-4-(2-Hydroxy-5-sulfonatophenyl)-2-oxo-3-butenoate; 5-Sulfosalicylate; 1-Naphthalenesulfonic acid; 2-Naphthalenesulfonic acid

Related pathways
* Tyrosine metabolism; Benzoate degradation; Xylene degradation
